Cobalamine/B12 biosynthesis in Alkalihalobacillus sp. LMS39

Genome GCF_022812285.1 (Bacilli); 20 of 24 orthologous groups present.

- CysG, Uroporphyrinogen-III C-methyltransferase (COG0007; EC 2.1.1.107): MM271_RS10470 (WP_243533740.1, 482 aa)
- CobF, Precorrin-2 methylase (COG2243; EC 2.1.1.130): MM271_RS10525 (WP_243533750.1, 235 aa)
- CobJ, Precorrin-3B methylase (COG1010; EC 2.1.1.131): MM271_RS10495 (WP_243534449.1, 538 aa)
- CobM, Precorrin-4 methylase (COG2875; EC 2.1.1.133;EC 2.1.1.271): MM271_RS10530 (WP_243533751.1, 262 aa)
- CobK, Precorrin-6x reductase (COG2099; EC 1.3.1.54): MM271_RS10505 (WP_243533746.1, 256 aa)
- CobL, Precorrin-6B methylase 1 (COG2241; EC 2.1.1.132): MM271_RS10520 (WP_243533749.1, 401 aa)
- CobL, Precorrin-6B methylase 2 (COG2242; EC 2.1.1.132): MM271_RS10520 (WP_243533749.1, 401 aa)
- CobH, Precorrin-8X methylmutase CbiC/CobH (COG2082; EC 5.4.99.61): MM271_RS10510 (WP_243533747.1, 216 aa)
- CobB, Cobyrinic acid a,c-diamide synthase (COG1797; EC 6.3.5.9;EC6.3.5.11): MM271_RS10540 (WP_243533753.1, 461 aa)
- CobT2, Cobalamin biosynthesis cobaltochelatase CobT subunit (COG4547; EC 6.6.1.2): MM271_RS06805 (WP_243532526.1, 1353 aa), MM271_RS15290 (WP_243527996.1, 356 aa)
- PduO, Cob(II)alamin adenosyltransferase (COG2096; EC 2.5.1.17): MM271_RS14220 (WP_243527730.1, 196 aa)
- CobQ, Cobyric acid synthase (COG1492; EC 6.3.5.10): MM271_RS14240 (WP_243527733.1, 498 aa)
- CbiB, Cobalamin biosynthesis protein CobD/CbiB (COG1270; EC 6.3.1.10): MM271_RS14255 (WP_243527737.1, 322 aa)
- CobU, Adenosyl cobinamide kinase/adenosyl cobinamide phosphate guanylyltransferase (COG2087; EC 2.7.7.62;EC 2.7.1.156): MM271_RS14225 (WP_243527731.1, 142 aa), MM271_RS14245 (WP_243527734.1, 186 aa)
- CobS, Cobalamin synthase CobS (adenosylcobinamide-GDP ribazoletransferase) (COG0368; EC 2.7.8.26): MM271_RS14235 (WP_243534536.1, 265 aa)
- SirB, Sirohydrochlorin ferrochelatase (COG2138; EC 4.99.1.3): MM271_RS10475 (WP_243533741.1, 269 aa), MM271_RS10500 (WP_243533745.1, 293 aa)
- CbiG, Cobalt-precorrin 5A hydrolase (COG2073; EC 3.7.1.12): MM271_RS10535 (WP_243533752.1, 358 aa)
- CbiD, Cobalt-precorrin-5B methyltransferase (COG1903; EC 2.1.1.195): MM271_RS10515 (WP_243533748.1, 374 aa)
- CobT, NaMN:DMB phosphoribosyltransferase (COG2038; EC 2.4.2.21): MM271_RS10545 (WP_243533754.1, 348 aa)
- CbiZ, Adenosylcobinamide hydrolase (COG1865; EC 3.5.1.90): MM271_RS14260 (WP_243527739.1, 486 aa)
Not found in this genome: CobN (COG1429), BtuR (COG2109), CobY (COG2266), CbiK (COG4822)
